One subsystem of AGORA2 Ruminococcus gnavus ATCC 29149, a genome-scale metabolic model of Ruminococcus gnavus ATCC 29149, version 2.01: 11 reactions and 13 genes.

1. 5aizc decarboxylase, EC 4.1.1.21
   5-amino-1-(5-phospho-D-ribosyl)imidazole-4-carboxylate + H+ -> 5-amino-1-(5-phospho-D-ribosyl)imidazole + CO2  (cytosol)
   Genes: 411470.6.peg.2233
   MetaNetX MNXR81638

2. Adenosine Deaminase, EC 3.5.4.4
   Adenosine + H2O + H+ -> Inosine + Ammonium  (cytosol)
   Genes: 411470.6.peg.2219
   Rhea 24411; KEGG R01560; MetaNetX MNXR95432

3. Purine-Nucleoside Phosphorylase (Inosine), EC 2.4.2.1, 2.4.2.15
   Inosine + phosphate <-> Hypoxanthine + alpha-D-Ribose 1-phosphate  (cytosol)
   Genes: 411470.6.peg.2221
   Rhea 27649; KEGG R01863; MetaNetX MNXR103347

4. Purine-Nucleoside Phosphorylase (Deoxyinosine), EC 2.4.2.1, 2.4.2.4
   Deoxyinosine + phosphate <-> 2-Deoxy-D-ribose 1-phosphate + Hypoxanthine  (cytosol)
   Genes: 411470.6.peg.2221
   Rhea 27753; KEGG R02748; MetaNetX MNXR103348

5. Purine-Nucleoside Phosphorylase (Deoxyadenosine), EC 2.4.2.1
   2-deoxyadenosine + phosphate <-> 2-Deoxy-D-ribose 1-phosphate + Adenine  (cytosol)
   Genes: 411470.6.peg.2221
   Rhea 27745; KEGG R02557; MetaNetX MNXR103344

6. Purine-Nucleoside Phosphorylase (Deoxyguanosine), EC 2.4.2.1, 2.4.2.4
   Deoxyguanosine + phosphate <-> 2-Deoxy-D-ribose 1-phosphate + Guanine  (cytosol)
   Genes: 411470.6.peg.2221
   Rhea 27741; KEGG R01969; MetaNetX MNXR103346

7. Guanine Deaminase, EC 3.5.4.3
   Guanine + H2O + H+ -> Ammonium + Xanthine  (cytosol)
   Genes: 411470.6.peg.3197 or (411470.6.peg.437 and 411470.6.peg.438)
   Rhea 14668; KEGG R01676; MetaNetX MNXR100464

8. xanthine phosphoribosyltransferase, EC 2.4.2.22, 2.4.2.8
   5-Phospho-alpha-D-ribose 1-diphosphate + Xanthine -> Diphosphate + Xanthosine 5-phosphate  (cytosol)
   Genes: 411470.6.2581.peg
   KEGG R02142; MetaNetX MNXR105243

9. Xanthine:NAD+ Oxidoreductase, EC 1.17.1.4
   H2O + NAD+ + Xanthine -> H+ + NADH + Urate  (cytosol)
   Genes: (411470.6.peg.1888 and 411470.6.peg.3194 and 411470.6.peg.3195) or (411470.6.peg.3194 and 411470.6.peg.3195 and 411470.6.peg.3196)
   MetaNetX MNXR5348

10. Purine-Nucleoside Phosphorylase (Guanosine), EC 2.4.2.1, 2.4.2.15
   Guanosine + phosphate <-> Guanine + alpha-D-Ribose 1-phosphate  (cytosol)
   Genes: 411470.6.peg.2221
   Rhea 13236; KEGG R02147; MetaNetX MNXR103345

11. adenosine hydrolase, EC 3.2.2.8
   Adenosine + H2O -> Adenine + D-ribose  (cytosol)
   Genes: 411470.6.peg.2610 and 411470.6.peg.2614
   MetaNetX MNXR68287

Subsystem: Purine catabolism